UDP-alpha-D-xylose biosynthesis in Roseiflexus castenholzii DSM 13941

Class: Nucleotide-sugar biosynthesis. Proteins placed by automatic annotation (unreviewed entries).

Other members. Genes: Rcas_3656 (A7NQ59), Rcas_4267 (A7NRU8)
